# Bacterial secretion system - Glutamicibacter protophormiae
KEGG pathway gpr03070
Organism: Glutamicibacter protophormiae (Prokaryotes > Bacteria > Actinomycetota > Glutamicibacter)
Projected from a reference pathway through KEGG orthologs, so not all of it need apply to this organism.
Only part of this genome's gene assignments is listed here.
Class: Environmental Information Processing > Membrane transport

Gram-negative bacteria secrete a wide range of proteins whose functions include biogenesis of organelles, such as pilli and flagella, nutrient acquisition, virulence, and efflux of drugs and other toxins. Six distinct secretion systems have been shown to mediate protein export through the inner and outer membranes of Gram-negative bacteria. These pathways are highly conserved throughout the Gram-negative bacterial species. In Gram-positive bacteria, secreted proteins are commonly translocated across the single membrane by the Sec pathway or the two-arginine (Tat) pathway.

Genes
  secA (JQN66_10940): preprotein translocase subunit SecA [K03070; EC 7.4.2.8]
  secD (JQN66_08935): preprotein translocase subunit SecD [K03072]
  secE (JQN66_12140): preprotein translocase subunit SecE [K03073]
  secF (JQN66_08930): preprotein translocase subunit SecF [K03074]
  secG (JQN66_09925): preprotein translocase subunit SecG [K03075]
  secY (JQN66_11940): preprotein translocase subunit SecY [K03076]
  ffh (JQN66_07645): signal recognition particle protein [K03106; EC 3.6.5.4]
  ftsY (JQN66_07620): fused signal recognition particle receptor [K03110]
  tatA (JQN66_08425): sec-independent protein translocase protein TatA [K03116]
  tatC (JQN66_08430): sec-independent protein translocase protein TatC [K03118]
  yajC (JQN66_08940): preprotein translocase subunit YajC [K03210]
  yidC (JQN66_17760): membrane protein insertase YidC [K03217]
